Organism: Zoysia japonica ssp. nagirizaki
Source: MapMan bin assignment (PLAZA 5.0)

TRNA deaminase (1):
Zjn_sc00004.1.g12120.1.am.mkhc

TAD2-TAD3 tRNA deaminase complex (2):
Zjn_sc00163.1.g00100.1.sm.mkhc, Zjn_sc00057.1.g00590.1.sm.mkhc

MapMan bin: RNA processing > RNA modification > adenosine deamination
Identifier: 16.5.1
Parent bin: RNA processing > RNA modification
Child terms with annotated genes: RNA processing > RNA modification > adenosine deamination > tRNA adenosine deaminase (TAD1) (1); RNA processing > RNA modification > adenosine deamination > TAD2-TAD3 tRNA adenosine deaminase complex (2)
